Amino sugar and nucleotide sugar metabolism - Borreliella garinii CIP 103362
KEGG pathway bgc00520
Organism: Borreliella garinii CIP 103362 (Prokaryotes > Bacteria > Spirochaetota > Borreliella)
Derived from the reference map by orthology, which does not show that the pathway is active here.
Class: Metabolism > Glycan biosynthesis and metabolism

UDP-Glc biosynthesis, Glc => UDP-Glc (module M00549, partly present)
1. alpha-D-Glucose => alpha-D-Glucose 6-phosphate. Reaction R01786 or R02189. No gene is listed for this step.
2. alpha-D-Glucose 6-phosphate <=> D-Glucose 1-phosphate. D-Glucose 1-phosphate <=> alpha-D-Glucose 6-phosphate (R00959, EC 5.4.2.2). Catalysed by phosphoglucomutase: BLA33_04250.
3. D-Glucose 1-phosphate <=> UDP-glucose. UTP + D-Glucose 1-phosphate <=> Diphosphate + UDP-glucose (R00289, EC 2.7.7.9). Catalysed by UTP--glucose-1-phosphate uridylyltransferase: BLA33_03260, BLA33_04255.

GDP-Man biosynthesis, Fru-6P => GDP-Man (module M01000, partly present)
1. D-Fructose 6-phosphate <=> D-Mannose 6-phosphate. D-Mannose 6-phosphate <=> D-Fructose 6-phosphate (R00772, EC 5.3.1.8). Catalysed by mannose-6-phosphate isomerase: BLA33_02265.
2. D-Mannose 6-phosphate <=> D-Mannose 1-phosphate (R01818, EC 5.4.2.8). Catalysed by phosphomannomutase: BLA33_00050.
3. D-Mannose 1-phosphate <=> GDP-mannose. Reaction R00885. No gene is listed for this step.

Further reactions
  UDP-N-acetyl-alpha-D-glucosamine => UDP-N-acetyl-3-(1-carboxyvinyl)-D-glucosamine. Phosphoenolpyruvate + UDP-N-acetyl-alpha-D-glucosamine <=> UDP-N-acetyl-3-(1-carboxyvinyl)-D-glucosamine + Orthophosphate (R00660, EC 2.5.1.7). Catalysed by UDP-N-acetylglucosamine 1-carboxyvinyltransferase: BLA33_01900.
  UDP-N-acetyl-3-(1-carboxyvinyl)-D-glucosamine => UDP-N-acetylmuramate. UDP-N-acetylmuramate + NAD+ <=> UDP-N-acetyl-3-(1-carboxyvinyl)-D-glucosamine + NADH + H+ (R03191, EC 1.3.1.98). Catalysed by UDP-N-acetylmuramate dehydrogenase: BLA33_01275.
  UDP-N-acetyl-3-(1-carboxyvinyl)-D-glucosamine => UDP-N-acetylmuramate. UDP-N-acetylmuramate + NADP+ <=> UDP-N-acetyl-3-(1-carboxyvinyl)-D-glucosamine + NADPH + H+ (R03192, EC 1.3.1.98). Catalysed by UDP-N-acetylmuramate dehydrogenase: BLA33_01275.
  UDP-glucuronate <=> UDP-D-galacturonate (R01385, EC 5.1.3.6). Catalysed by UDP-glucuronate 4-epimerase: BLA33_02065.
  D-Glucosamine 6-phosphate => D-Fructose 6-phosphate. D-Glucosamine 6-phosphate + H2O <=> D-Fructose 6-phosphate + Ammonia (R00765, EC 3.5.99.6). Catalysed by glucosamine-6-phosphate deaminase: BLA33_03540.
  N-Acetyl-D-mannosamine 6-phosphate <=> N-Acetyl-D-glucosamine 6-phosphate. N-Acetyl-D-glucosamine 6-phosphate <=> N-Acetyl-D-mannosamine 6-phosphate (R02087, EC 5.1.3.9). Catalysed by N-acylglucosamine-6-phosphate 2-epimerase: BLA33_01015.
  N-Acetyl-D-glucosamine 6-phosphate => D-Glucosamine 6-phosphate. N-Acetyl-D-glucosamine 6-phosphate + H2O <=> D-Glucosamine 6-phosphate + Acetate (R02059, EC 3.5.1.25). Catalysed by N-acetylglucosamine-6-phosphate deacetylase: BLA33_03545.
  N-Acetyl-D-glucosamine => N-Acetyl-D-glucosamine 6-phosphate. Protein N(pi)-phospho-L-histidine + N-Acetyl-D-glucosamine <=> Protein histidine + N-Acetyl-D-glucosamine 6-phosphate (R05199, EC 2.7.1.193). Catalysed by sugar PTS system EIIA component: BLA33_01480.
  Chitobiose => N-Acetyl-D-glucosamine. Chitobiose + H2O <=> 2 N-Acetyl-D-glucosamine (R00022, EC 3.2.1.52). Catalysed by beta-N-acetylhexosaminidase: BLA33_01150, BLA33_04260.
  N-Acetylmuramate => N-Acetylmuramic acid 6-phosphate. N-Acetylmuramate + Protein N(pi)-phospho-L-histidine <=> N-Acetylmuramic acid 6-phosphate + Protein histidine (R08559, EC 2.7.1.192). Catalysed by sugar PTS system EIIA component: BLA33_01480.
  alpha-D-Glucose 6-phosphate <=> beta-D-Fructose 6-phosphate (R02740, EC 5.3.1.9). Catalysed by glucose-6-phosphate isomerase: pgi (BLA33_00580).
  alpha-D-Glucose 6-phosphate <=> D-Fructose 6-phosphate (R13199, EC 5.3.1.9). Catalysed by glucose-6-phosphate isomerase: pgi.
  D-Glucose => alpha-D-Glucose 6-phosphate. Protein N(pi)-phospho-L-histidine + D-Glucose <=> Protein histidine + alpha-D-Glucose 6-phosphate (R02738, EC 2.7.1.199). Catalysed by sugar PTS system EIIA component: BLA33_01480; maltose/glucose PTS system EIICB component: BLA33_01010, BLA33_03705, BLA33_05345.
